Organism: Siminovitchia fortis XLM16, genome GCF_030123425.1 (Bacilli); 1 of 12 orthologous groups of one pathway present.

- TadD, Flp/Tad pilus assembly pilotin TadD, contains TPR repeats (COG5010): QNH23_RS05000 (WP_120068482.1, 503 aa)
Not found in this genome: CpaA (COG4960), CpaB (COG3745), CpaC (COG4964), CpaE (COG4963), CpaF (COG4962), Flp (COG3847), RcpB (COG6008), TadB (COG4965), TadC (COG2064), TadE (COG4961), TadF (COG6007)

Pathway or system: Flp/Tad pili.
